EMBL GEMs Bartonella tribocorum CIP 105476: Cofactor and Prosthetic Group Biosynthesis
Organism: Bartonella tribocorum CIP 105476
81 reactions and 55 genes.
The model file names no subsystems; reactions are grouped by the subsystem or pathway that their identifiers have in BiGG, VMH, KEGG or MetaCyc, so a group may be only a fragment of its pathway.

1. 4-aminobenzoate synthase, EC 4.1.3.38
   4-amino-4-deoxychorismate => 4-Aminobenzoate + H+ + Pyruvate  (cytosol)
   Genes: WP_012231344.1

2. Dihydropteroate synthase, EC 2.5.1.15
   4-Aminobenzoate + 6-hydroxymethyl-dihydropterin pyrophosphate => Dihydropteroate + Diphosphate  (cytosol)

3. Dihydrofolate synthase, EC 6.3.2.17
   ATP + Dihydropteroate + L-Glutamate => ADP + 7,8-Dihydrofolate + H+ + Phosphate  (cytosol)
   Genes: WP_012230318.1

4. Dihydrofolate reductase, EC 1.5.1.3
   7,8-Dihydrofolate + H+ + NADPH <=> NADP+ + 5,6,7,8-Tetrahydrofolate  (cytosol)
   Genes: WP_012232032.1

5. 1-deoxy-D-xylulose 5-phosphate synthase, EC 2.2.1.7
   Glyceraldehyde 3-phosphate + H+ + Pyruvate => CO2 + 1-deoxy-D-xylulose 5-phosphate  (cytosol)

6. 1-deoxy-D-xylulose reductoisomerase, EC 1.1.1.267
   1-deoxy-D-xylulose 5-phosphate + H+ + NADPH => 2-C-methyl-D-erythritol 4-phosphate + NADP+  (cytosol)

7. 2-C-methyl-D-erythritol 4-phosphate cytidylyltransferase, EC 2.7.7.60
   2-C-methyl-D-erythritol 4-phosphate + CTP + H+ => 4-(cytidine 5'-diphospho)-2-C-methyl-D-erythritol + Diphosphate  (cytosol)
   Genes: WP_081458176.1

8. 4-(cytidine 5'-diphospho)-2-C-methyl-D-erythritol kinase, EC 2.7.1.148
   4-(cytidine 5'-diphospho)-2-C-methyl-D-erythritol + ATP => 2-phospho-4-(cytidine 5'-diphospho)-2-C-methyl-D-erythritol + ADP + H+  (cytosol)

9. 2-C-methyl-D-erythritol 2,4-cyclodiphosphate synthase, EC 4.6.1.12
   2-phospho-4-(cytidine 5'-diphospho)-2-C-methyl-D-erythritol => 2-C-methyl-D-erythritol 2,4-cyclodiphosphate + CMP  (cytosol)
   Genes: WP_081458176.1

10. 2C-methyl-D-erythritol 2,4 cyclodiphosphate dehydratase
   2-C-methyl-D-erythritol 2,4-cyclodiphosphate + NADH => 1-hydroxy-2-methyl-2-(E)-butenyl 4-diphosphate + H2O + NAD+  (cytosol)
   Genes: WP_012232478.1

11. 1-hydroxy-2-methyl-2-(E)-butenyl 4-diphosphate reductase (dmpp), EC 1.17.1.2
   H+ + 1-hydroxy-2-methyl-2-(E)-butenyl 4-diphosphate + NADH => Dimethylallyl diphosphate + H2O + NAD+  (cytosol)
   Genes: WP_012230405.1 or WP_012231194.1

12. Dimethylallyltranstransferase, EC 2.5.1.1
   Dimethylallyl diphosphate + Isopentenyl diphosphate => Geranyl diphosphate + Diphosphate  (cytosol)
   Genes: WP_012232475.1

13. Geranyltranstransferase, EC 2.5.1.10
   Geranyl diphosphate + Isopentenyl diphosphate => Farnesyl diphosphate + Diphosphate  (cytosol)
   Genes: WP_012232475.1

14. Octaprenyl pyrophosphate synthase, EC 2.5.1.90
   Farnesyl diphosphate + 5 Isopentenyl diphosphate => All-trans-Octaprenyl diphosphate + 5 Diphosphate  (cytosol)
   Genes: WP_012231173.1

15. 1,4-dihydroxy-2-naphthoate octaprenyltransferase
   1,4-Dihydroxy-2-naphthoate + All-trans-Octaprenyl diphosphate => 2-Demethylmenaquinone 8 + CO2 + H+ + Diphosphate  (cytosol)

16. S-adenosylmethione:2-demethylmenaquinone methyltransferase
   2-Demethylmenaquinone 8 + S-Adenosyl-L-methionine => S-Adenosyl-L-homocysteine + H+ + Menaquinone 8  (cytosol)
   Genes: WP_012230327.1

17. Hydroxybenzoate octaprenyltransferase, EC 2.5.1.39
   4-Hydroxybenzoate + All-trans-Octaprenyl diphosphate => 3-Octaprenyl-4-hydroxybenzoate + Diphosphate  (cytosol)
   Genes: WP_012231182.1

18. Octaprenyl-hydroxybenzoate decarboxylase, EC 4.1.1.98
   3-Octaprenyl-4-hydroxybenzoate + H+ => 2-Octaprenylphenol + CO2  (cytosol)

19. 2-Octaprenylphenol hydroxylase
   2-Octaprenylphenol + 0.5 O2 => 2-Octaprenyl-6-hydroxyphenol  (cytosol)
   Genes: WP_012230326.1

20. 1-hydroxy-2-methyl-2-(E)-butenyl 4-diphosphate reductase (ipdp), EC 1.17.1.2
   H+ + 1-hydroxy-2-methyl-2-(E)-butenyl 4-diphosphate + NADH => H2O + Isopentenyl diphosphate + NAD+  (cytosol)
   Genes: WP_012230405.1 or WP_012231194.1

21. Pyridoxine 5'-phosphate synthase
   1-deoxy-D-xylulose 5-phosphate + NAD+ + O-Phospho-4-hydroxy-L-threonine => CO2 + H+ + 2 H2O + NADH + Pyridoxine 5'-phosphate + Phosphate  (cytosol)
   Genes: WP_012231347.1 and WP_012232024.1

22. Pyridoxine 5'-phosphate oxidase, EC 1.4.3.5
   O2 + Pyridoxine 5'-phosphate => Hydrogen peroxide + Pyridoxal 5'-phosphate  (cytosol)
   Genes: WP_012231183.1

23. D-alanine transaminase
   D-Alanine + Pyridoxal 5'-phosphate => Pyridoxamine 5'-phosphate + Pyruvate  (cytosol)
   Genes: WP_012231864.1

24. Hypothetical enyme, EC 3.1.3.74
   H2O + Pyridoxamine 5'-phosphate => Phosphate + Pyridoxamine  (cytosol)

25. Pyridoxamine 5'-phosphate oxidase, EC 1.4.3.5
   H2O + O2 + Pyridoxamine 5'-phosphate => Hydrogen peroxide + Ammonium + Pyridoxal 5'-phosphate  (cytosol)
   Genes: WP_012231183.1

26. Alanine transaminase
   L-Alanine + Pyridoxal 5'-phosphate => Pyridoxamine 5'-phosphate + Pyruvate  (cytosol)
   Genes: WP_012231864.1

27. Thiazole phosphate synthesis
   ATP + L-Cysteine + 1-deoxy-D-xylulose 5-phosphate + L-Tyrosine => 4-Methyl-5-(2-phosphoethyl)-thiazole + L-Alanine + AMP + CO2 + H+ + H2O + Diphosphate + 4-Hydroxy-benzyl alcohol  (cytosol)
   Genes: WP_012231295.1

28. Thiamine-phosphate diphosphorylase, EC 2.5.1.3
   2-Methyl-4-amino-5-hydroxymethylpyrimidine diphosphate + 4-Methyl-5-(2-phosphoethyl)-thiazole + H+ => Diphosphate + Thiamin monophosphate  (cytosol)
   Genes: WP_012231290.1 or WP_012232443.1 or WP_038473409.1

29. Thiamine-phosphate kinase, EC 2.7.4.16
   ATP + Thiamin monophosphate => ADP + Thiamine diphosphate  (cytosol)

30. Thiazole phosphate synthesis
   ATP + Dehydroglycine + 1-deoxy-D-xylulose 5-phosphate + H+ + IscS with bound sulfur + NADPH => 4-Methyl-5-(2-phosphoethyl)-thiazole + AMP + CO2 + 2 H2O + IscS sulfur acceptor protein + NADP+ + Diphosphate  (cytosol)

31. ISC Cysteine desulfuration
   L-Cysteine + IscS sulfur acceptor protein => L-Alanine + IscS with bound sulfur  (cytosol)
   Genes: WP_012231760.1

32. 4-amino-2-methyl-5-phosphomethylpyrimidine synthetase
   5-amino-1-(5-phospho-D-ribosyl)imidazole + H2O => 4-Amino-2-methyl-5-phosphomethylpyrimidine + 2 Formate + 4 H+  (cytosol)
   Genes: WP_012231296.1

33. Phosphomethylpyrimidine kinase, EC 2.7.4.7
   4-Amino-2-methyl-5-phosphomethylpyrimidine + ATP => 2-Methyl-4-amino-5-hydroxymethylpyrimidine diphosphate + ADP  (cytosol)
   Genes: WP_012232592.1 or WP_038473409.1

34. 4-amino-2-methyl-5-phosphomethylpyrimidine synthetase
   5-amino-1-(5-phospho-D-ribosyl)imidazole + H2O + NAD+ => 4-Amino-2-methyl-5-phosphomethylpyrimidine + 2 Formate + 3 H+ + NADH  (cytosol)
   Genes: WP_012231296.1

35. Chorismate pyruvate lyase, EC 4.1.3.40
   Chorismate => 4-Hydroxybenzoate + Pyruvate  (cytosol)
   Genes: WP_038473768.1

36. 3,4-Dihydroxy-2-butanone-4-phosphate synthase, EC 4.1.99.12
   D-Ribulose 5-phosphate => 3,4-dihydroxy-2-butanone 4-phosphate + Formate + H+  (cytosol)
   Genes: WP_012231187.1

37. Riboflavin synthase, EC 2.5.1.78
   4-(1-D-Ribitylamino)-5-aminouracil + 3,4-dihydroxy-2-butanone 4-phosphate => 6,7-Dimethyl-8-(1-D-ribityl)lumazine + 2 H2O + Phosphate  (cytosol)
   Genes: WP_012231860.1

38. Riboflavin synthase, EC 2.5.1.9
   2 6,7-Dimethyl-8-(1-D-ribityl)lumazine => 4-(1-D-Ribitylamino)-5-aminouracil + Riboflavin  (cytosol)
   Genes: WP_012231860.1

39. Riboflavin kinase, EC 2.7.1.26
   ATP + Riboflavin => ADP + FMN + H+  (cytosol)
   Genes: WP_038473803.1

40. FMN adenylyltransferase, EC 2.7.7.2
   ATP + FMN + H+ => FAD + Diphosphate  (cytosol)
   Genes: WP_038473803.1

41. 1,4-dihydroxy-2-napthoyl-CoA synthase
   H+ + O-Succinylbenzoyl-CoA => 1,4-dihydroxy-2-napthoyl-CoA + H2O  (cytosol)

42. 1,4-dihydroxy-2-napthoyl-CoA thioesterase
   1,4-dihydroxy-2-napthoyl-CoA + H2O => CoA + 1,4-Dihydroxy-2-naphthoate + H+  (cytosol)
   Genes: WP_012232437.1

43. Erythrose 4-phosphate dehydrogenase, EC 1.2.1.72
   D-Erythrose 4-phosphate + H2O + NAD+ <=> 4-Phospho-D-erythronate + 2 H+ + NADH  (cytosol)
   Genes: WP_012232460.1

44. Erythronate 4-phosphate (4per) dehydrogenase, EC 1.1.1.290
   4-Phospho-D-erythronate + NAD+ <=> H+ + NADH + 2-Oxo-3-hydroxy-4-phosphobutanoate  (cytosol)
   Genes: WP_012232026.1

45. O-Phospho-4-hydroxy-L-threonine:2-oxoglutarate aminotransferase, EC 2.6.1.52
   L-Glutamate + 2-Oxo-3-hydroxy-4-phosphobutanoate <=> 2-Oxoglutarate + O-Phospho-4-hydroxy-L-threonine  (cytosol)

46. 4-Hydroxy-L-threonine synthase, EC 4.2.3.1
   H2O + O-Phospho-4-hydroxy-L-threonine => 4-Hydroxy-L-threonine + Phosphate  (cytosol)
   Genes: WP_012231202.1

47. 4-Hydroxy-L-threonine kinase, EC 2.7.1
   4-Hydroxy-L-threonine + ATP => ADP + H+ + O-Phospho-4-hydroxy-L-threonine  (cytosol)

48. GDP diphosphokinase, EC 2.7.6.5
   ATP + GDP => AMP + H+ + Guanosine 3',5'-bis(diphosphate)  (cytosol)
   Genes: WP_012231309.1

49. Guanosine-3',5'-bis(diphosphate) 3'-diphosphatase, EC 3.1.7.2
   H2O + Guanosine 3',5'-bis(diphosphate) => GDP + Diphosphate  (cytosol)
   Genes: WP_012231309.1 or WP_012231877.1

50. Gamma-glutamylcysteine synthetase, EC 6.3.2.2
   ATP + L-Cysteine + L-Glutamate => ADP + Gamma-L-Glutamyl-L-cysteine + H+ + Phosphate  (cytosol)

51. Glutathione synthetase, EC 6.3.2.3
   ATP + Gamma-L-Glutamyl-L-cysteine + Glycine => ADP + Reduced glutathione + H+ + Phosphate  (cytosol)
   Genes: WP_012230683.1

52. Glutathione oxidoreductase, EC 1.8.1.7
   Oxidized glutathione + H+ + NADPH <=> 2 Reduced glutathione + NADP+  (cytosol)
   Genes: WP_012231530.1

53. GTP cyclohydrolase I, EC 3.5.4.16
   GTP + H2O => 2-Amino-4-hydroxy-6-(erythro-1,2,3-trihydroxypropyl)dihydropteridine triphosphate + Formate + H+  (cytosol)
   Genes: WP_012231849.1

54. Dihydroneopterin triphosphate pyrophosphatase, EC 3.6.1.67
   2-Amino-4-hydroxy-6-(erythro-1,2,3-trihydroxypropyl)dihydropteridine triphosphate + H2O => Dihydroneopterin monophosphate + H+ + Diphosphate  (cytosol)
   Genes: WP_012230533.1 or WP_012230613.1 or WP_012231541.1

55. Dihydroneopterin monophosphate dephosphorylase, EC 3.6.1.-
   Dihydroneopterin monophosphate + H2O => Dihydroneopterin + Phosphate  (cytosol)
   Genes: WP_012230533.1 or WP_012231541.1

56. Dihydroneopterin aldolase reversible, EC 4.1.2.25
   Dihydroneopterin <=> 6-hydroxymethyl dihydropterin + Glycolaldehyde  (cytosol)
   Genes: WP_012232492.1

57. 6-hydroxymethyl-dihydropterin pyrophosphokinase, EC 2.7.6.3
   6-hydroxymethyl dihydropterin + ATP => 6-hydroxymethyl-dihydropterin pyrophosphate + AMP + H+  (cytosol)

58. GTP cyclohydrolase II (25drapp), EC 3.5.4.25
   GTP + 3 H2O => 2,5-Diamino-6-(ribosylamino)-4-(3H)-pyrimidinone 5'-phosphate + Formate + 2 H+ + Diphosphate  (cytosol)
   Genes: WP_012231187.1

59. Diaminohydroxyphosphoribosylaminopryrimidine deaminase (25drapp), EC 3.5.4.26
   2,5-Diamino-6-(ribosylamino)-4-(3H)-pyrimidinone 5'-phosphate + H+ + H2O => 5-Amino-6-(5'-phosphoribosylamino)uracil + Ammonium  (cytosol)
   Genes: WP_012231862.1

60. 5-amino-6-(5-phosphoribosylamino)uracil reductase, EC 1.1.1.193
   5-Amino-6-(5'-phosphoribosylamino)uracil + H+ + NADPH => 5-Amino-6-(5'-phosphoribitylamino)uracil + NADP+  (cytosol)
   Genes: WP_012231862.1

61. Pyrimidine phosphatase, EC 3.1.3.-
   5-Amino-6-(5'-phosphoribitylamino)uracil + H2O => 4-(1-D-Ribitylamino)-5-aminouracil + Phosphate  (cytosol)

62. GTP diphosphokinase, EC 2.7.6.5
   ATP + GTP => AMP + Guanosine 3'-diphosphate 5'-triphosphate + H+  (cytosol)
   Genes: WP_012231309.1

63. Guanosine 3'-diphosphate 5'-triphosphate 3'-diphosphatase, EC 3.1.7.2
   Guanosine 3'-diphosphate 5'-triphosphate + H2O => GTP + Diphosphate  (cytosol)
   Genes: WP_012231309.1 or WP_012231877.1

64. Hydroxymethylpyrimidine kinase (ATP), EC 2.7.1.49
   4-Amino-5-hydroxymethyl-2-methylpyrimidine + ATP => 4-Amino-2-methyl-5-phosphomethylpyrimidine + ADP + H+  (cytosol)
   Genes: WP_012232592.1 or WP_038473409.1

65. 3-methyl-2-oxobutanoate hydroxymethyltransferase, EC 2.1.2.11
   3-Methyl-2-oxobutanoate + H2O + 5,10-Methylenetetrahydrofolate => 2-Dehydropantoate + 5,6,7,8-Tetrahydrofolate  (cytosol)
   Genes: WP_012231318.1

66. 2-dehydropantoate 2-reductase, EC 1.1.1.169
   2-Dehydropantoate + H+ + NADPH => NADP+ + (R)-Pantoate  (cytosol)
   Genes: WP_012232023.1

67. Pantothenate synthase, EC 6.3.2.1
   Beta-Alanine + ATP + (R)-Pantoate => AMP + H+ + (R)-Pantothenate + Diphosphate  (cytosol)
   Genes: WP_012231317.1

68. Pantothenate kinase, EC 2.7.1.33
   ATP + (R)-Pantothenate => D-4'-Phosphopantothenate + ADP + H+  (cytosol)
   Genes: WP_012230620.1

69. Phosphopantothenate-cysteine ligase, EC 6.3.2.5
   D-4'-Phosphopantothenate + CTP + L-Cysteine => N-((R)-4-Phosphopantothenoyl)-L-cysteine + CMP + H+ + Diphosphate  (cytosol)
   Genes: WP_012230324.1

70. Phosphopantothenoylcysteine decarboxylase, EC 4.1.1.36
   N-((R)-4-Phosphopantothenoyl)-L-cysteine + H+ => CO2 + Pantetheine 4'-phosphate  (cytosol)
   Genes: WP_012230324.1

71. Pantetheine-phosphate adenylyltransferase, EC 2.7.7.3
   ATP + H+ + Pantetheine 4'-phosphate => Dephospho-CoA + Diphosphate  (cytosol)
   Genes: WP_012231934.1

72. Dephospho-CoA kinase, EC 2.7.1.24
   ATP + Dephospho-CoA => ADP + CoA + H+  (cytosol)
   Genes: WP_012230255.1

73. NAD diphosphatase, EC 3.6.1.9
   H2O + NAD+ => AMP + 2 H+ + NMN  (cytosol)
   Genes: WP_012232046.1

74. Nicotinamide-nucleotide adenylyltransferase, EC 2.7.7.18
   ATP + H+ + NMN => NAD+ + Diphosphate  (cytosol)
   Genes: WP_012230525.1

75. NAD kinase, EC 2.7.1.23
   ATP + NAD+ => ADP + H+ + NADP+  (cytosol)
   Genes: WP_012231543.1

76. NAD synthase (nh3), EC 6.3.1.5
   ATP + Deamino-NAD+ + Ammonium => AMP + H+ + NAD+ + Diphosphate  (cytosol)
   Genes: WP_012231534.1

77. Nicotinamidase, EC 3.5.1.19
   H2O + Nicotinamide => Nicotinate + Ammonium  (cytosol)
   Genes: WP_012232070.1

78. Nicotinic acid mononucleotide pyrophosphorylase, EC 6.3.4.21
   ATP + H2O + Nicotinate + 5-Phospho-alpha-D-ribose 1-diphosphate => ADP + Nicotinate D-ribonucleotide + Phosphate + Diphosphate  (cytosol)
   Genes: WP_012230407.1

79. Pyridoxal kinase, EC 2.7.1.35
   ATP + Pyridoxal => ADP + H+ + Pyridoxal 5'-phosphate  (cytosol)

80. Tyrosine lyase, EC 4.1.99.19
   S-Adenosyl-L-methionine + NADPH + L-Tyrosine => P-Cresol + 5'-Deoxyadenosine + Dehydroglycine + H+ + L-Methionine + NADP+  (cytosol)
   Genes: WP_012231291.1

81. 5'-deoxyadenosine nuclosidase
   5'-Deoxyadenosine + H2O => 5'-deoxyribose + Adenine  (cytosol)

Genes: WP_012231202.1, WP_012231344.1, WP_012231864.1, WP_012230327.1, WP_012231296.1, WP_012231862.1, WP_038473768.1, WP_012231187.1, WP_012232032.1, WP_012230318.1, WP_012232437.1, WP_012232492.1, WP_012232475.1, WP_012230405.1, WP_012231194.1, WP_012230533.1, WP_012231541.1, WP_012230613.1, WP_012230255.1, WP_012232023.1, WP_012232460.1, WP_038473803.1, WP_012231309.1, WP_012231877.1, WP_012231530.1, WP_012230683.1, WP_012231849.1, WP_012231182.1, WP_012232592.1, WP_038473409.1, WP_012231760.1, WP_012232478.1, WP_081458176.1, WP_012231318.1, WP_012232046.1, WP_012231543.1, WP_012231534.1, WP_012230407.1, WP_012230525.1, WP_012232070.1, WP_012231173.1, WP_012230326.1, WP_012231317.1, WP_012231183.1, WP_012231347.1, WP_012232024.1, WP_012232026.1, WP_012230620.1, WP_012230324.1, WP_012231934.1, WP_012231860.1, WP_012231295.1, WP_012231290.1, WP_012232443.1, WP_012231291.1